Streptomycin biosynthesis in unclassified Ruminococcus (metagenomic species pangenome msp_2211)
Subsystem of Gut microbiome atlas model msp_2211, a genome-scale metabolic model of unclassified Ruminococcus (metagenomic species pangenome msp_2211). It holds 5 reactions.
The model file names no subsystems; reactions are grouped by the subsystem or pathway that their identifiers have in BiGG, VMH, KEGG or MetaCyc, so a group may be only a fragment of its pathway.

1. ATP:D-glucose 6-phosphotransferase, EC 2.7.1.1, 2.7.1.2
   ATP + D-Glucose -> ADP + D-glucose-6-phosphate  (cytosol)

2. myo-Inositol:NAD+ 2-oxidoreductase, EC 1.1.1.18
   NADH + H+ + 2-Inosose -> NAD + L-Inositol  (cytosol)

3. 1D-myo-Inositol 3-phosphate phosphahydrolase, EC 3.1.3.25
   H2O + Inositol 3-phosphate -> Phosphate + H+ + L-Inositol  (cytosol)

4. dTTP:alpha-D-glucose-1-phosphate thymidylyltransferase, EC 2.7.7.24, 2.7.7.33
   Glucose-1-phosphate + TTP <-> PPi + dTDPglucose  (cytosol)

5. dTDPglucose 4,6-hydro-lyase, EC 4.2.1.46
   dTDPglucose -> H2O + dTDP-4-oxo-6-deoxy-D-glucose  (cytosol)